Organism: Aureobasidium pullulans EXF-150. Proteins placed by automatic annotation (unreviewed entries).

Sub-pathway: 2-oxobutanoate from L-threonine
Step 1 of 1: threonine ammonia-lyase (EC 4.3.1.19). Genes: M438DRAFT_345918 (A0A074XE87)
  L-threonine = 2-oxobutanoate + NH4(+) [RHEA:22108]

Sub-pathway: L-isoleucine from 2-oxobutanoate
Step 1 of 4: acetolactate synthase (EC 2.2.1.6). Genes: M438DRAFT_264767 (A0A074YPA5)
  2 pyruvate + H(+) = (2S)-2-acetolactate + CO2 [RHEA:25249]
Step 2 of 4: ketol-acid reductoisomerase (NADP(+)) (EC 1.1.1.86); ketol-acid reductoisomerase [NAD(P)(+)] (EC 1.1.1.383). Genes: M438DRAFT_344178 (A0A074YFT9)
  (2R)-2,3-dihydroxy-3-methylbutanoate + NADP(+) = (2S)-2-acetolactate + NADPH + H(+) [RHEA:22068]
  (2R,3R)-2,3-dihydroxy-3-methylpentanoate + NADP(+) = (S)-2-ethyl-2-hydroxy-3-oxobutanoate + NADPH + H(+) [RHEA:13493]
Step 3 of 4: dihydroxy-acid dehydratase (EC 4.2.1.9). Genes: M438DRAFT_342364 (A0A074XYU3)
  (2R)-2,3-dihydroxy-3-methylbutanoate = 3-methyl-2-oxobutanoate + H2O [RHEA:24809]
  (2R,3R)-2,3-dihydroxy-3-methylpentanoate = (S)-3-methyl-2-oxopentanoate + H2O [RHEA:27694]
Step 3 of 4: dihydroxy-acid dehydratase (EC 4.2.1.9). Genes: M438DRAFT_302423 (A0A074XCW0)
  (2R,3R)-2,3-dihydroxy-3-methylpentanoate = (S)-3-methyl-2-oxopentanoate + H2O [RHEA:27694]
  (2R)-2,3-dihydroxy-3-methylbutanoate = 3-methyl-2-oxobutanoate + H2O [RHEA:24809]

Not placed at a step:
Other members. Genes: M438DRAFT_332431 (A0A074XQV2)

Pathway: L-isoleucine biosynthesis (amino-acid biosynthesis) in Aureobasidium pullulans EXF-150.
